Dimethylallyl diphosphate biosynthesis in Streptomyces himastatinicus ATCC 53653

Class: Isoprenoid biosynthesis. Proteins placed by automatic annotation (unreviewed entries).

Sub-pathway: dimethylallyl diphosphate from (2E)-4-hydroxy-3-methylbutenyl diphosphate
Step 1 of 1: 4-hydroxy-3-methylbut-2-enyl diphosphate reductase (EC 1.17.7.4). Genes: ispH (SSOG_03235, D9WJV8)
  isopentenyl diphosphate + 2 oxidized [2Fe-2S]-[ferredoxin] + H2O = (2E)-4-hydroxy-3-methylbut-2-enyl diphosphate + 2 reduced [2Fe-2S]-[ferredoxin] + 2 H(+) [RHEA:24488]
  dimethylallyl diphosphate + 2 oxidized [2Fe-2S]-[ferredoxin] + H2O = (2E)-4-hydroxy-3-methylbut-2-enyl diphosphate + 2 reduced [2Fe-2S]-[ferredoxin] + 2 H(+) [RHEA:24825]

Sub-pathway: dimethylallyl diphosphate from isopentenyl diphosphate
Step 1 of 1: isopentenyl-diphosphate Delta-isomerase (EC 5.3.3.2). Genes: idi (SSOG_01778, D9WSC5)
  isopentenyl diphosphate = dimethylallyl diphosphate [RHEA:23284]
